MapMan bin: Cell cycle > interphase > DNA replication > elongation > DNA polymerase delta complex > POLD3 component
Species: Arabidopsis thaliana
Database: MapMan bin assignment (Mercator4 X4, Ensembl Plants 39)
Identifier: 13.2.2.3.2.3
Parent bin: Cell cycle > interphase > DNA replication > elongation > DNA polymerase delta complex

Genes assigned to this bin (1):
- POLD3 (DNA-directed DNA polymerase)
